Organism: Exophiala dermatitidis NIH/UT8656. Proteins placed by automatic annotation (unreviewed entries).

Other members. Genes: HMPREF1120_01126 (H6BLY8), HMPREF1120_01880 (H6BPX2)

Pathway: protein neddylation (protein modification) in Exophiala dermatitidis NIH/UT8656.
